L-valine biosynthesis in Dorea phocaeensis

Class: Amino-acid biosynthesis. Proteins placed by automatic annotation (unreviewed entries).

Sub-pathway: L-valine from pyruvate
Step 1 of 4: acetolactate synthase (EC 2.2.1.6). Genes: ilvB (G5A66_05305, A0A850HFQ8), ilvB (G5A66_02155, A0A850HFW5), ilvN (G5A66_01060, A0A850HGD5), ilvN (G5A66_02150, A0A850HHB8)
  2 pyruvate + H(+) = (2S)-2-acetolactate + CO2 [RHEA:25249]
Step 2 of 4: ketol-acid reductoisomerase (NADP(+)) (EC 1.1.1.86); ketol-acid reductoisomerase [NAD(P)(+)] (EC 1.1.1.383). Genes: ilvC (G5A66_01055, A0A850HFN7)
  (2R)-2,3-dihydroxy-3-methylbutanoate + NADP(+) = (2S)-2-acetolactate + NADPH + H(+) [RHEA:22068]
  (2R,3R)-2,3-dihydroxy-3-methylpentanoate + NADP(+) = (S)-2-ethyl-2-hydroxy-3-oxobutanoate + NADPH + H(+) [RHEA:13493]
Step 3 of 4: dihydroxy-acid dehydratase (EC 4.2.1.9). Genes: ilvD (G5A66_05300, A0A850HJ31)
  (2R,3R)-2,3-dihydroxy-3-methylpentanoate = (S)-3-methyl-2-oxopentanoate + H2O [RHEA:27694]
  (2R)-2,3-dihydroxy-3-methylbutanoate = 3-methyl-2-oxobutanoate + H2O [RHEA:24809]
Step 4 of 4: branched-chain-amino-acid transaminase (EC 2.6.1.42). Genes: G5A66_02145 (A0A850HCJ0)
  L-isoleucine + 2-oxoglutarate = (S)-3-methyl-2-oxopentanoate + L-glutamate [RHEA:24801]
  L-leucine + 2-oxoglutarate = 4-methyl-2-oxopentanoate + L-glutamate [RHEA:18321]
  L-valine + 2-oxoglutarate = 3-methyl-2-oxobutanoate + L-glutamate [RHEA:24813]
